Alanine and aspartate metabolism in Bacillus cereus Rock3 28
Subsystem of AGORA2 Bacillus cereus Rock3 28, a genome-scale metabolic model of Bacillus cereus Rock3 28, version 2.01. It holds 11 reactions and 18 genes.

1. Alanine dehydrogenase (EC 1.4.1.1)
   L-alanine + Water + Nicotinamide adenine dinucleotide ⇌ proton + Nicotinamide adenine dinucleotide - reduced + Ammonium + Pyruvate  (cytosol)
   Genes: Bacillus_cereus_Rock3_28__.RAST.CDS.4530 or Bacillus_cereus_Rock3_28__.RAST.CDS.553
   MetaNetX MNXR81648

2. Alanine Racemase, EC 5.1.1.1
   L-alanine ⇌ D-alanine  (cytosol)
   Genes: Bacillus_cereus_Rock3_28__.RAST.CDS.254 or Bacillus_cereus_Rock3_28__.RAST.CDS.1937
   Rhea 20252; KEGG R00401; MetaNetX MNXR95693

3. D-alanine--D-alanine ligase (EC 6.3.2.4)
   2 D-alanine + ATP → ADP + D-Alanyl-D-alanine + proton + hydrogenphosphate  (cytosol)
   MetaNetX MNXR614

4. D-Amino acid dehydrogenase, EC 1.4.99.1
   D-alanine + Flavin adenine dinucleotide oxidized + Water → Flavin adenine dinucleotide reduced + Ammonium + Pyruvate  (cytosol)
   Genes: Bacillus_cereus_Rock3_28__.RAST.CDS.2505
   MetaNetX MNXR82105

5. Argininosuccinate Lyase, EC 4.3.2.1
   N(omega)-(L-Arginino)succinate ⇌ L-arginine + Fumarate  (cytosol)
   Genes: Bacillus_cereus_Rock3_28__.RAST.CDS.4523 or Bacillus_cereus_Rock3_28__.RAST.CDS.3400
   Rhea 24023; KEGG R01086; MetaNetX MNXR95948

6. Argininosuccinate Synthase, EC 6.3.4.5
   L-aspartate + ATP + L-citrulline → AMP + N(omega)-(L-Arginino)succinate + proton + Diphosphate  (cytosol)
   Genes: Bacillus_cereus_Rock3_28__.RAST.CDS.4522
   Rhea 10935; KEGG R01954; MetaNetX MNXR95949

7. Asparagine Synthase (Glutamine-Hydrolysing), EC 6.3.5.4
   L-aspartate + ATP + L-glutamine + Water → AMP + L-asparagine + L-glutamate + proton + Diphosphate  (cytosol)
   Genes: Bacillus_cereus_Rock3_28__.RAST.CDS.3438
   Rhea 12231; KEGG R00578; MetaNetX MNXR96059

8. L-Asparagine Amidohydrolase / Cyanoamino Acid Metabolism / Nitrogen Metabolism Ec:3.5.1.1 Ec:3.5.1.38
   L-asparagine + Water → L-aspartate + Ammonium  (cytosol)
   Genes: Bacillus_cereus_Rock3_28__.RAST.CDS.1541
   MetaNetX MNXR81754

9. asparagine synthetase, EC 6.3.1.1
   L-aspartate + ATP + Ammonium → AMP + L-asparagine + proton + Diphosphate  (cytosol)
   Genes: Bacillus_cereus_Rock3_28__.RAST.CDS.1714
   MetaNetX MNXR81756

10. L-aspartase, EC 4.3.1.1
   L-aspartate → Fumarate + Ammonium  (cytosol)
   Genes: Bacillus_cereus_Rock3_28__.RAST.CDS.1723 or Bacillus_cereus_Rock3_28__.RAST.CDS.571
   Rhea 16604; KEGG R00490; MetaNetX MNXR96099

11. Aspartate Transaminase, EC 2.6.1.1
   2-Oxoglutarate + L-aspartate ⇌ L-glutamate + Oxaloacetate  (cytosol)
   Genes: Bacillus_cereus_Rock3_28__.RAST.CDS.6439 or Bacillus_cereus_Rock3_28__.RAST.CDS.1490 or Bacillus_cereus_Rock3_28__.RAST.CDS.1795 or Bacillus_cereus_Rock3_28__.RAST.CDS.3678 or Bacillus_cereus_Rock3_28__.RAST.CDS.2881
   Rhea 21827; KEGG R00355; MetaNetX MNXR96079